Glycerol degradation via glycerol kinase pathway in Sinocyclocheilus rhinocerous

Class: Polyol metabolism. Proteins placed by automatic annotation (unreviewed entries).

Sub-pathway: sn-glycerol 3-phosphate from glycerol
Step 1 of 1: glycerol kinase (EC 2.7.1.30). Genes: LOC107742635 (A0A673IU23), LOC107739812 (A0A673JG05)
  glycerol + ATP = sn-glycerol 3-phosphate + ADP + H(+) [RHEA:21644]

Not placed at a step:
Other members. Genes: LOC107710613 (A0A673FFW9), gk5 (A0A673G8T1), LOC107742635 (A0A673IUG5), LOC107739812 (A0A673J4S4)
